Organism: Zea mays NC358
Source: MaizeGDB_E2P2_NC358 E2P2 pathway table (computationally predicted pathway/genome database)

Reactions in order:
1. oxaloacetate + L-glutamate <=> L-aspartate + 2-oxoglutarate (EC 2.6.1.1)
   enzyme: aspartate transaminase, encoded by Zm00037ab044010, Zm00037ab147020, Zm00037ab153290, Zm00037ab241890, Zm00037ab261080, Zm00037ab347800, Zm00037ab352760

Genes (7): Zm00037ab044010, Zm00037ab147020, Zm00037ab153290, Zm00037ab241890, Zm00037ab261080, Zm00037ab347800, Zm00037ab352760

Pathway name: L-aspartate biosynthesis

Identifier: ASPARTATESYN-PWY
Synonyms: L-aspartate biosynthesis and degradation
Pathway class: L-aspartate Biosynthesis
Linked pathways: L-aspartate -> L-homoserine biosynthesis -> NAD de novo biosynthesis I (from aspartate) -> Amino Acid Biosynthesis -> phosphopantothenate biosynthesis I; oxaloacetate -> TCA cycle I (prokaryotic)
Evidence in the reference record: experimental

Summary (from the reference record of this pathway):
In addition to be a building block for protein synthesis, aspartate, along with glutamate, glutamine, and asparagine are used to transport nitrogen through out the plant, and they represent 70% total free amino acids in Arabidopsis. Nitrogen is first assimilated from the soil into glutamine and glutamate via glutamine synthetase and glutamate synthase, and later into aspartate and asparagine via aspartate aminotransferase and asparagine synthetase. There are six genes in Arabidopsis that encode aspartate aminotransferase, two for the cytosolic isoform (ASP2 and ASP4), two (ASP5 and AtAAT) for the chloroplast, one (ASP1) for mitochondrial, and one (ASP3) for peroxisomal. ASP2 encodes the major cytosolic isoform. It is responsible for synthesizing the bulk of aspartate in the light, which supplies the precursor for asparagine synthesis in the dark[PMID 12068109]. The chloroplast, mitochondrial and peroxisomal isoforms, along with malate dehydrogenase, are predicted to be involved in shuttling reducing powers (NADH) between subcellular compartments via the malate-aspartate shuttle[PMID 16623902].
